# Protein homeostasis > autophagy > phagophore expansion > membrane shuttling > ATG9-2-18 membrane-recruiting complex > component ATG9

Organism: Davidia involucrata
Source: MapMan bin assignment (PLAZA 5.0)

Genes assigned to this bin (2):
- Dinv22416
- Dinv34610

Identifier: 19.3.3.5.1.1
Parent bin: Protein homeostasis > autophagy > phagophore expansion > membrane shuttling > ATG9-2-18 membrane-recruiting complex
